Organism: Ascochyta rabiei. Proteins placed by automatic annotation (unreviewed entries).

Member: tRNA (guanine(46)-N(7))-methyltransferase (EC 2.1.1.33). Genes: TRM8 (ST47_g10398, A0A162VG55)
  guanosine(46) in tRNA + S-adenosyl-L-methionine = N(7)-methylguanosine(46) in tRNA + S-adenosyl-L-homocysteine [RHEA:42708]
Other members. Genes: TRM82 (ST47_g10295, A0A162VM76)

Pathway: N(7)-methylguanine-tRNA biosynthesis (trna modification) in Ascochyta rabiei.
